A KEGG organism pathway
Organism: Pigmentiphaga sp. H8 (Prokaryotes > Bacteria > Betaproteobacteria > Pigmentiphaga)
Derived from the reference map by orthology, which does not show that the pathway is active here.

## Genes
- htpG (EGT29_19930): molecular chaperone HtpG [K04079]
- EGT29_16400: tRNA-Met [K14230]
- EGT29_16415: tRNA-Met [K14230]
- EGT29_19645: tRNA-Met [K14230]
- EGT29_20455: tRNA-Met [K14230]
- dnaK (EGT29_17625): molecular chaperone DnaK [K04043]
- groL (EGT29_22215): chaperonin GroEL [K04077; EC 5.6.1.7]
- EGT29_21715: gamma-glutamylcyclotransferase [K07232; EC 4.3.2.7]

This pathway is Integrated stress response (ISR) signaling pathway - Pigmentiphaga sp. H8.
KEGG pathway pig04156
Class: Cellular Processes > Cell growth and death
